Organism: Zea mays
Source: MapMan bin assignment (MapMan store resource 537)

Genes assigned to this bin (2):
- LOC100281614 (lysM receptor-like kinase)
- LOC100279924 (uncharacterized LOC100279924)

MapMan bin: External stimuli response > pathogen > pattern-triggered immunity (PTI) network > fungal elicitor response > CERK1-LYK5 chitin receptor complex > component CERK1
Identifier: 26.9.1.2.1.2
Parent bin: External stimuli response > pathogen > pattern-triggered immunity (PTI) network > fungal elicitor response > CERK1-LYK5 chitin receptor complex
